Path2Models BMID000000141085: Valine, leucine and isoleucine biosynthesis
Organism: Emericella nidulans (strain FGSC A4 / ATCC 38163 / CBS 112.46 / NRRL 194 / M139)
22 reactions and 15 genes.
The model assigns no subsystems; reactions are grouped by the KEGG pathway of their KEGG reaction, so a group may be only a fragment of its pathway. Arrows are two-way because the pipeline did not curate directions.

1. 2-Acetolactate methylmutase (MNXR6714_i), EC 1.1.1.86, 5.4.99.3
   3-hydroxy-3-methyl-2-oxobutanoate <-> 2-acetyllactate  (intracellular)
   Genes: AN2526_2
   KEGG R03052, R05071

2. pyruvate:pyruvate acetaldehydetransferase (decarboxylating) (MNXR392_i), EC 2.2.1.6, 4.1.3.18
   H(+) + 2 pyruvate <-> CO(2) + 2-acetyllactate  (intracellular)
   Genes: AN4430_2 or AN4956_2
   KEGG R00006, R00226

3. (2R,3S)-3-methylmalate:NAD+ oxidoreductase (MNXR14719_i), EC 1.1.1.85, 1.1.1.n5
   NADH(2-) + CO(2) + 2-oxobutanoate <-> D-erythro-3-methylmalate(2-) + NAD(+)  (intracellular)
   Genes: AN0912_2
   KEGG R00994

4. 3-Isopropylmalate:NAD+ oxidoreductase (MNXR3132_i), EC 1.1.1.85
   H(+) + NADH(2-) + (2S)-2-isopropyl-3-oxosuccinate(2-) <-> NAD(+) + (2R,3S)-3-isopropylmalate(2-)  (intracellular)
   Genes: AN0912_2
   KEGG R04426

5. 3-Isopropylmalate hydro-lyase (MNXR3133_i), EC 4.2.1.33
   (2R,3S)-3-isopropylmalate(2-) <-> 2-isopropylmaleate(2-) + H2O  (intracellular)
   Genes: AN5886_2
   KEGG R04001

6. 2-Isopropylmalate hydro-lyase (MNXR3134_i), EC 4.2.1.33
   (2S)-2-isopropylmalate(2-) <-> 2-isopropylmaleate(2-) + H2O  (intracellular)
   Genes: AN5886_2
   KEGG R03968

7. L-leucine:NAD+ oxidoreductase (deaminating) (MNXR5732_i), EC 1.4.1.9
   H(+) + NADH(2-) + NH4(+) + 4-methyl-2-oxopentanoate <-> L-leucine zwitterion + H2O + NAD(+)  (intracellular)
   Genes: AN0385_2 or AN4323_2 or AN7876_2
   KEGG R01088

8. L-Leucine:2-oxoglutarate aminotransferase (MNXR31792_i), EC 2.6.1.42, 2.6.1.6, 2.6.1.67
   4-methyl-2-oxopentanoate + L-glutamate <-> L-leucine zwitterion + 2-oxoglutarate  (intracellular)
   Genes: AN0385_2 or AN4323_2 or AN7876_2
   KEGG R01090

9. L-Valine:2-oxoglutarate aminotransferase (MNXR32586_i), EC 2.6.1.42, 2.6.1.6
   3-methyl-2-oxobutanoate + L-glutamate <-> L-valine zwitterion + 2-oxoglutarate  (intracellular)
   Genes: AN0385_2 or AN4323_2 or AN7876_2
   KEGG R01214

10. L-Isoleucine:2-oxoglutarate aminotransferase (MNXR31743_i), EC 2.6.1.42, 2.6.1.67
   2-oxoglutarate + L-isoleucine zwitterion <-> (S)-3-methyl-2-oxovalerate + L-glutamate  (intracellular)
   Genes: AN0385_2 or AN4323_2 or AN7876_2
   KEGG R02199

11. (R)-2,3-Dihydroxy-3-methylpentanoate hydro-lyase (MNXR1536_i), EC 4.2.1.9
   H2O + (S)-3-methyl-2-oxovalerate <-> (2R,3R)-2,3-dihydroxy-3-methylpentanoate  (intracellular)
   Genes: AN4058_2 or AN5138_2 or AN6346_2 or AN7358_2
   KEGG R05070

12. (R)-2,3-Dihydroxy-3-methylpentanoate:NADP+ oxidoreductase (isomerizing) (MNXR15892_i), EC 1.1.1.86
   H(+) + (R)-3-hydroxy-3-methyl-2-oxopentanoate + NADPH <-> (2R,3R)-2,3-dihydroxy-3-methylpentanoate + NADP(+)  (intracellular)
   Genes: AN2526_2
   KEGG R05068

13. (R)-2,3-Dihydroxy-3-methylbutanoate:NADP+ oxidoreductase (isomerizing) (MNXR15675_i), EC 1.1.1.86
   H(+) + 3-hydroxy-3-methyl-2-oxobutanoate + NADPH <-> NADP(+) + 2,3-dihydroxy-3-methylbutanoate  (intracellular)
   Genes: AN2526_2
   KEGG R04440

14. 2,3-Dihydroxy-3-methylbutanoate hydro-lyase (MNXR1535_i), EC 4.2.1.9
   2,3-dihydroxy-3-methylbutanoate <-> H2O + 3-methyl-2-oxobutanoate  (intracellular)
   Genes: AN4058_2 or AN5138_2 or AN6346_2 or AN7358_2
   KEGG R01209, R04441

15. acetyl-CoA:3-methyl-2-oxobutanoate C-acetyltransferase (thioester-hydrolysing, carboxymethyl-forming) (MNXR3135_i), EC 2.3.3.13, 4.1.3.12
   H2O + acetyl-CoA(4-) + 3-methyl-2-oxobutanoate <-> H(+) + CoA + (2S)-2-isopropylmalate(2-)  (intracellular)
   Genes: AN0840_2
   KEGG R01213

16. L-Valine:pyruvate aminotransferase (MNXR5342_i), EC 2.6.1.66
   3-methyl-2-oxobutanoate + L-alanine zwitterion <-> L-valine zwitterion + pyruvate  (intracellular)
   Genes: AN0385_2 or AN4323_2 or AN7876_2
   KEGG R01215

17. pyruvate:2-oxobutanoate acetaldehydetransferase (decarboxylating) (MNXR385_i), EC 2.2.1.6, 4.1.3.18
   H(+) + 2-oxobutanoate + pyruvate <-> (S)-2-hydroxy-2-ethyl-3-oxobutanoate + CO(2)  (intracellular)
   Genes: AN4430_2 or AN4956_2
   KEGG R08648

18. (S)-2-Aceto-2-hydroxybutanoate:NADP+ oxidoreductase (isomerizing) (MNXR15893_i), EC 1.1.1.86, 5.4.99.3
   (S)-2-hydroxy-2-ethyl-3-oxobutanoate <-> (R)-3-hydroxy-3-methyl-2-oxopentanoate  (intracellular)
   Genes: AN2526_2
   KEGG R05069

19. R01652 (MNXR3962_i), EC 1.1.1.85
   H(+) + (2S)-2-isopropyl-3-oxosuccinate(2-) <-> CO(2) + 4-methyl-2-oxopentanoate  (intracellular)
   Genes: AN0912_2
   KEGG R01652

20. L-Valine:NAD+ oxidoreductase(deaminating) (MNXR14818_i), EC 1.4.1.23, 1.4.1.9
   H(+) + NADH(2-) + NH4(+) + 3-methyl-2-oxobutanoate <-> L-valine zwitterion + H2O + NAD(+)  (intracellular)
   Genes: AN0385_2 or AN4323_2 or AN7876_2
   KEGG R01434

21. L-Isoleucine:NAD+ oxidoreductase(deaminating) (MNXR14982_i), EC 1.4.1.9
   H2O + L-isoleucine zwitterion + NAD(+) <-> H(+) + NADH(2-) + NH4(+) + (S)-3-methyl-2-oxovalerate  (intracellular)
   Genes: AN0385_2 or AN4323_2 or AN7876_2
   KEGG R02196

22. L-threonine ammonia-lyase (2-oxobutanoate-forming) (MNXR5058_i), EC 4.3.1.19
   NH4(+) + 2-oxobutanoate <-> L-threonine zwitterion  (intracellular)
   Genes: AN3830_2 or AN4217_2
   KEGG R00996

Genes: AN3830_2, AN4217_2, AN0385_2, AN4323_2, AN7876_2, AN0912_2, AN2526_2, AN5886_2, AN0840_2, AN4058_2, AN5138_2, AN6346_2, AN7358_2, AN4430_2, AN4956_2